L-valine biosynthesis in Bifidobacterium platyrrhinorum

Class: Amino-acid biosynthesis. Proteins placed by automatic annotation (unreviewed entries).

Sub-pathway: L-valine from pyruvate
Step 1 of 4: acetolactate synthase (EC 2.2.1.6). Genes: ilvN (GFD21_04755, A0A6L9SU64), GFD21_04750 (A0A6L9SVB5)
  2 pyruvate + H(+) = (2S)-2-acetolactate + CO2 [RHEA:25249]
Step 2 of 4: ketol-acid reductoisomerase (NADP(+)) (EC 1.1.1.86); ketol-acid reductoisomerase [NAD(P)(+)] (EC 1.1.1.383). Genes: ilvC (GFD21_05635, A0A6L9SRU0), ilvC (GFD21_05630, A0A6L9ST43)
  (2R)-2,3-dihydroxy-3-methylbutanoate + NADP(+) = (2S)-2-acetolactate + NADPH + H(+) [RHEA:22068]
  (2R,3R)-2,3-dihydroxy-3-methylpentanoate + NADP(+) = (S)-2-ethyl-2-hydroxy-3-oxobutanoate + NADPH + H(+) [RHEA:13493]
Step 3 of 4: dihydroxy-acid dehydratase (EC 4.2.1.9). Genes: ilvD (GFD21_00190, A0A6L9SR47)
  (2R,3R)-2,3-dihydroxy-3-methylpentanoate = (S)-3-methyl-2-oxopentanoate + H2O [RHEA:27694]
  (2R)-2,3-dihydroxy-3-methylbutanoate = 3-methyl-2-oxobutanoate + H2O [RHEA:24809]
Step 4 of 4: branched-chain-amino-acid transaminase (EC 2.6.1.42). Genes: GFD21_06870 (A0A6L9STY5)
  L-valine + 2-oxoglutarate = 3-methyl-2-oxobutanoate + L-glutamate [RHEA:24813]
  L-isoleucine + 2-oxoglutarate = (S)-3-methyl-2-oxopentanoate + L-glutamate [RHEA:24801]
  L-leucine + 2-oxoglutarate = 4-methyl-2-oxopentanoate + L-glutamate [RHEA:18321]
